# Cell wall organisation > pectin > modification and degradation > polygalacturonase activities > non-catalytic polygalacturonase regulator

Organism: Lactuca sativa
Source: MapMan bin assignment (PLAZA 5.0)

Genes assigned to this bin (2):
- Lsat_1_v5_gn_5_17121
- Lsat_1_v5_gn_8_156180

Identifier: 21.3.5.1.4
Parent bin: Cell wall organisation > pectin > modification and degradation > polygalacturonase activities
